Coenzyme A biosynthesis in Marinobacter lipolyticus SM19

Class: Cofactor biosynthesis. Proteins placed by automatic annotation (unreviewed entries).

Sub-pathway: CoA from (R)-pantothenate
Step 1 of 5: pantothenate kinase (EC 2.7.1.33). Genes: coaX (MARLIPOL_18095, R8AW66)
  (R)-pantothenate + ATP = (R)-4'-phosphopantothenate + ADP + H(+) [RHEA:16373]
Step 3 of 5: phosphopantothenoylcysteine decarboxylase (EC 4.1.1.36); phosphopantothenate--cysteine ligase (CTP) (EC 6.3.2.5). Genes: coaBC (MARLIPOL_05485, R8B4H1)
  N-[(R)-4-phosphopantothenoyl]-L-cysteine + H(+) = (R)-4'-phosphopantetheine + CO2 [RHEA:16793]
  (R)-4'-phosphopantothenate + L-cysteine + CTP = N-[(R)-4-phosphopantothenoyl]-L-cysteine + CMP + diphosphate + H(+) [RHEA:19397]
Step 4 of 5: pantetheine-phosphate adenylyltransferase (EC 2.7.7.3). Genes: coaD (MARLIPOL_05575, R8B4M4)
  (R)-4'-phosphopantetheine + ATP + H(+) = 3'-dephospho-CoA + diphosphate [RHEA:19801]
Step 5 of 5: dephospho-CoA kinase (EC 2.7.1.24). Genes: coaE (MARLIPOL_01345, R8B5R3)
  3'-dephospho-CoA + ATP = ADP + CoA + H(+) [RHEA:18245]
